Pentose phosphate pathway in Anopheles merus

Class: Carbohydrate degradation. Proteins placed by automatic annotation (unreviewed entries).

Sub-pathway: D-ribose 5-phosphate from D-ribulose 5-phosphate (non-oxidative stage)
Step 1 of 1: ribose-5-phosphate isomerase (EC 5.3.1.6). Genes: AMEM008644 (A0A182V4D8)
  aldehydo-D-ribose 5-phosphate = D-ribulose 5-phosphate [RHEA:14657]

Sub-pathway: D-glyceraldehyde 3-phosphate and beta-D-fructose 6-phosphate from D-ribose 5-phosphate and D-xylulose 5-phosphate (non-oxidative stage)
Step 2 of 3: transaldolase (EC 2.2.1.2). Genes: AMEM016284 (A0A182VK11)
  D-sedoheptulose 7-phosphate + D-glyceraldehyde 3-phosphate = D-erythrose 4-phosphate + beta-D-fructose 6-phosphate [RHEA:17053]

Sub-pathway: D-ribulose 5-phosphate from D-glucose 6-phosphate (oxidative stage)
Step 1 of 3: glucose-6-phosphate dehydrogenase (NADP(+)) (EC 1.1.1.49); glucose-6-phosphate dehydrogenase [NAD(P)(+)] (EC 1.1.1.363). Genes: AMEM016545 (A0A182VKK6)
  D-glucose 6-phosphate + NADP(+) = 6-phospho-D-glucono-1,5-lactone + NADPH + H(+) [RHEA:15841]
Step 2 of 3: 6-phosphogluconolactonase (EC 3.1.1.31). Genes: AMEM009542 (A0A182V684)
  6-phospho-D-glucono-1,5-lactone + H2O = 6-phospho-D-gluconate + H(+) [RHEA:12556]
Step 3 of 3: phosphogluconate dehydrogenase (NADP(+)-dependent, decarboxylating) (EC 1.1.1.44). Genes: AMEM008587 (A0A182V497)
  6-phospho-D-gluconate + NADP(+) = D-ribulose 5-phosphate + CO2 + NADPH [RHEA:10116]

Not placed at a step:
Other members. Genes: AMEM011420 (A0A182VA24), AMEM012977 (A0A182VD78)
